Phytoene biosynthesis in Spinactinospora alkalitolerans

Class: Carotenoid biosynthesis. Proteins placed by automatic annotation (unreviewed entries).

Other members. Genes: HDA32_002369 (A0A852TTA9)
